4-aminobutanoate degradation III

Organism: Shewanella oneidensis MR-1
Source: SONE211586Cyc 22.5 (computationally predicted pathway/genome database)

Reactions in order:
1. 4-aminobutanoate + 2-oxoglutarate => succinate semialdehyde + L-glutamate (EC 2.6.1.19; GABATRANSAM-RXN)
   enzyme: GABA aminotransferase PLP-dependent PuuE, encoded by puuE (SO_1276); located in cytosol
2. succinate semialdehyde + NAD(P)+ + H2O => NAD(P)H + succinate + 2 H+ (EC 1.2.1.16; RXN0-5293)
   enzyme: succinate-semialdehyde dehydrogenase [NAD(P)+] GabD, encoded by gabD (SO_3496); located in cytosol

Genes (2): puuE, gabD

Identifier: PWY-6536
Synonyms: γ-amino-butyrate shunt; GABA degradation
Pathway class: 4-Aminobutanoate Degradation
Evidence: computational
